Mannose type O-glycan biosynthesis - Streptomyces roseirectus
KEGG pathway sroi00515
Organism: Streptomyces roseirectus (Prokaryotes > Bacteria > Actinomycetota > Streptomyces)
Projected from a reference pathway through KEGG orthologs, so not all of it need apply to this organism.
Class: Metabolism > Glycan biosynthesis and metabolism

Biosynthesis of mammalian O-mannosyl glycans is initiated by the transfer of mannose from mannose-P-Dol to serine or threonine residue, followed by extensions with N-acetylglucosamine (GlcNAc) and galactose (Gal) to generate core M1, M2 and M3 glycans. Core M1 and M2 glycans can then be further attached by fucose residues, sialic acid terminals and sulfatded glucuroinc acid terminals. Core M3 glycan is involved in the synthesis of alpha-dystroglycan, a heavily glycosylated protein found in muscle and brain tissues. Core M3 glycan contains a tandem repeat of ribitol 5-phosphate (Rbo5P) and -alpha3-GlcA-beta3-Xyl- repeating structures. Defects of genes encoding core glycans and modified core M3 glycans are associated with various congenital diseases, such as muscular dystrophies caused by reduced O-mannosylation of alpha-dystroglycan in skeletal muscles.

## Reactions
  Dolichyl phosphate D-mannose + [Protein]-L-serine => (Man)1 (Ser/Thr)1. Dolichyl phosphate D-mannose + [Protein]-L-serine <=> Dolichyl phosphate + G13027 (R07620, EC 2.4.1.109). Catalysed by dolichyl-phosphate-mannose-protein mannosyltransferase: IAG44_24080.
